Glutamate metabolism in Wenxinia saemankumensis DSM 100565
Subsystem of EMBL GEMs Wenxinia saemankumensis DSM 100565, a genome-scale metabolic model of Wenxinia saemankumensis DSM 100565. It holds 3 reactions and 5 genes.
The model file names no subsystems; reactions are grouped by the subsystem or pathway that their identifiers have in BiGG, VMH, KEGG or MetaCyc, so a group may be only a fragment of its pathway.

- ATP + L-Glutamate + Ammonium -> ADP + L-Glutamine + H+ + Phosphate in the cytosol. Glutamine synthetase (EC 6.3.1.2), encoded by WP_073326869.1 or WP_073329986.1.
- 2-Oxoglutarate + L-Glutamine + H+ + NADPH -> 2 L-Glutamate + NADP+ in the cytosol. Glutamate synthase (NADPH) (EC 1.4.1.13), encoded by WP_073330824.1 and WP_073330838.1.
- L-Glutamate + H2O + NAD+ -> 2-Oxoglutarate + H+ + NADH + Ammonium in the cytosol. Glutamate dehydrogenase  NAD (EC 1.4.1.4), encoded by WP_073332700.1.